Organism: Alkalibacterium thalassium. Proteins placed by automatic annotation (unreviewed entries).

Sub-pathway: D-glyceraldehyde 3-phosphate and acetaldehyde from 2-deoxy-alpha-D-ribose 1-phosphate
Step 2 of 2: deoxyribose-phosphate aldolase (EC 4.1.2.4). Genes: deoC (SAMN04488098_100230, A0A1G8VMH9)
  2-deoxy-D-ribose 5-phosphate = D-glyceraldehyde 3-phosphate + acetaldehyde [RHEA:12821]

Pathway: 2-deoxy-D-ribose 1-phosphate degradation (carbohydrate degradation) in Alkalibacterium thalassium.
